A KEGG organism pathway
Organism: Lactococcus petauri (Prokaryotes > Bacteria > Bacilli > Lactococcus)
Derived from the reference map by orthology, which does not show that the pathway is active here.
Only part of this genome's gene assignments is listed here.

Reactions
  L-Glutamate + L-Cysteine => gamma-L-Glutamyl-L-cysteine. ATP + L-Glutamate + L-Cysteine <=> ADP + Orthophosphate + gamma-L-Glutamyl-L-cysteine (R00894, EC 6.3.2.2). Catalysed by glutamate---cysteine ligase: gshAB (lgb_00979).

The pathway described above: Histidine metabolism - Lactococcus petauri
KEGG pathway lpet00340
Class: Metabolism > Amino acid metabolism
